A KEGG organism pathway
Organism: Pseudodesulfovibrio nedwellii (Prokaryotes > Bacteria > Thermodesulfobacteriota > Pseudodesulfovibrio)
Genes are placed on KEGG's reference pathway by orthology. The organism may not use every step.

## Reactions
  Succinate + Quinone => Fumarate + Hydroquinone. Quinone + Succinate <=> Hydroquinone + Fumarate (R02164, EC 1.3.5.1). Catalysed by succinate dehydrogenase flavoprotein subunit: fdrA_1 (SYK_05610), fdrA_2 (SYK_09930); succinate dehydrogenase iron-sulfur subunit: frdB_1 (SYK_05600), frdB_2 (SYK_09920); succinate dehydrogenase subunit C: frdC_1 (SYK_05620), frdC_2 (SYK_09940).
  Ubiquinone + NADH + H+ => Ubiquinol + NAD+. Ubiquinone + NADH + H+ + 4 H+ <=> Ubiquinol + NAD+ + 4 H+ (R11945, EC 7.1.1.2). Catalysed by NADH-quinone oxidoreductase subunit A: nuoA (SYK_10220); NADH-quinone oxidoreductase subunit B: nuoB (SYK_10210); NADH-quinone oxidoreductase subunit C: SYK_10200; NADH-quinone oxidoreductase subunit D: nuoD (SYK_10190); NADH-quinone oxidoreductase subunit H: nuoH (SYK_10180); NADH-quinone oxidoreductase subunit I: ndhI (SYK_10170); NADH-quinone oxidoreductase subunit J: SYK_10160; NADH-quinone oxidoreductase subunit K: SYK_10150; NADH-quinone oxidoreductase subunit M: nuoM2_1 (SYK_10110); NADH-quinone oxidoreductase subunit N: nuoN-1 (SYK_10100).

## Other genes on the map
  cydA (SYK_21160): cytochrome ubiquinol oxidase subunit I [K00425; EC 7.1.1.7]
  cydB (SYK_21170): cytochrome c oxidase assembly protein [K00426; EC 7.1.1.7]
  atpA (SYK_25890): ATP synthase subunit alpha [K02111; EC 7.1.2.2, 7.2.2.1]
  atpD (SYK_25870): ATP synthase subunit beta [K02112; EC 7.1.2.2, 7.2.2.1]
  atpG (SYK_25880): ATP synthase gamma chain [K02115]
  atpH (SYK_25900): ATP synthase subunit delta [K02113]
  atpC (SYK_25860): ATP synthase epsilon chain [K02114]
  atpB (SYK_25160): ATP synthase subunit a [K02108]
  atpF (SYK_25910): ATP synthase subunit b [K02109]
  SYK_25920: ATP synthase F0 subunit B' [K02109]
  SYK_25170: hypothetical protein [K02110]
  ppaC (SYK_06360): manganese-dependent inorganic pyrophosphatase [K15986; EC 3.6.1.1]

The pathway described above: Oxidative phosphorylation - Pseudodesulfovibrio nedwellii
KEGG pathway pnw00190
Class: Metabolism > Energy metabolism

## Modules complete in this genome
  F-type ATPase, prokaryotes and chloroplasts (M00157)
